Pyrimidine salvage in Desulfurella acetivorans A63

Genome GCA_000517565.1 (Campylobacterota); 2 of 11 orthologous groups present.

- SsnA, Cytosine deaminase (COG0402; EC 3.5.4.1): DESACE_00160 (AHF96464.1, 416 aa), DESACE_04495 (AHF97902.1, 380 aa)
- NrdA, Ribonucleotide reductase alpha subunit (COG0209; EC 1.17.4.1): DESACE_00550 (AHF96510.1, 710 aa)
Not found in this genome: Cdd (COG0295), Upp (COG0035), PyrR (COG2065), Udk (COG0572), DeoA (COG0213), NrdB (COG0208), Tdk (COG1435), Udp (COG2820), URH1 (COG1957)
